# Riboflavin metabolism - Sporosarcina jeotgali
KEGG pathway sjt00740
Organism: Sporosarcina jeotgali (Prokaryotes > Bacteria > Bacilli > Sporosarcina)
Projected from a reference pathway through KEGG orthologs, so not all of it need apply to this organism.
Only part of this genome's gene assignments is listed here.
Class: Metabolism > Metabolism of cofactors and vitamins

Reactions:
- 2,5-Diamino-6-(5-phospho-D-ribosylamino)pyrimidin-4(3H)-one => 5-Amino-6-(5'-phosphoribosylamino)uracil. 2,5-Diamino-6-(5-phospho-D-ribosylamino)pyrimidin-4(3H)-one + H2O <=> 5-Amino-6-(5'-phosphoribosylamino)uracil + Ammonia (R03459, EC 3.5.4.26). Catalysed by diaminohydroxyphosphoribosylaminopyrimidine deaminase / 5-amino-6-(5-phosphoribosylamino)uracil reductase: ribD (PGH26_15705).
- 5-Amino-6-(5'-phosphoribosylamino)uracil => 5-Amino-6-(5'-phospho-D-ribitylamino)uracil. 5-Amino-6-(5'-phospho-D-ribitylamino)uracil + NADP+ <=> 5-Amino-6-(5'-phosphoribosylamino)uracil + NADPH + H+ (R03458, EC 1.1.1.193). Catalysed by diaminohydroxyphosphoribosylaminopyrimidine deaminase / 5-amino-6-(5-phosphoribosylamino)uracil reductase: ribD.
- 5-Amino-6-(1-D-ribitylamino)uracil + L-3,4-Dihydroxybutan-2-one 4-phosphate => 6,7-Dimethyl-8-(D-ribityl)lumazine. 5-Amino-6-(1-D-ribitylamino)uracil + L-3,4-Dihydroxybutan-2-one 4-phosphate <=> 6,7-Dimethyl-8-(D-ribityl)lumazine + 2 H2O + Orthophosphate (R04457, EC 2.5.1.78). Catalysed by 6,7-dimethyl-8-ribityllumazine synthase: ribE (PGH26_15720).
- 6,7-Dimethyl-8-(D-ribityl)lumazine => Riboflavin. 2 6,7-Dimethyl-8-(D-ribityl)lumazine <=> Riboflavin + 5-Amino-6-(1-D-ribitylamino)uracil (R00066, EC 2.5.1.9). Catalysed by riboflavin synthase: ribE (PGH26_15710).
- Prenol => Dimethylallyl phosphate. Prenol + ATP <=> Dimethylallyl phosphate + ADP (R12897, EC 2.7.1.-). Catalysed by hydroxyethylthiazole kinase: thiM (PGH26_15035).

Modules complete in this genome:
- Riboflavin biosynthesis, plants and bacteria, GTP => riboflavin/FMN/FAD (M00125)
